# mRNA surveillance pathway - Anopheles merus
KEGG pathway amer03015
Organism: Anopheles merus (Eukaryotes > Animals > Insects > Diptera)
The steps and any description are KEGG's general ones. This genome's genes are matched to them by orthology.
Only part of this genome's gene assignments is listed here.
Class: Genetic Information Processing > Translation

Interactions and regulation (reference wiring, genes placed by orthology):
  Key: -> activation, -| inhibition, => induced expression, =| repressed expression, --- binding, -+- dissociation, ..> indirect effect, -/- lost interaction, ... state change.
  Cbp80 --- 121589155 [NCBP2]/121601857 [NCBP2]; Upf1
  Cpsf5 --- Cpsf6
  cbc --- Pcf11
  the complex of Fip1 + 121588129 [CPSF3] + CPSF2 + CPSF1 + Clp --- the complex of Wdr33 + Wdr82 + flw/Pp1-87B + Ssu72
  sbr --- Nxt1
  Sym --- the complex of CstF50 + 121590686 [CSTF2]/121598346 [CSTF2] + su(f)
  msi/Hrb27C/Rbp6 --- pAbp
  121601299 [ETF1]/121602062 [ETF1] --- the complex of Upf1 + Upf2 + Upf3
  the complex of Upf1 + Upf2 + Upf3 --- eRF3
  eRF3 --- pAbp
  nonC --- mts group (mts, tws, wdb, Pp2A-29B, 121590341 [PPP2R3], 121599842 [PPP2R3], 121597784 [PPP2R5])
  nonC -> Upf1 (phosphorylation, binding/association)
  mts group --- Smg5; Smg6
  Smg5 --- Upf1
  Smg6 --- Upf1
  HBS1 --- pelo

Genes:
  Rnmt (121588606): mRNA cap guanine-N7 methyltransferase [K00565; EC 2.1.1.56]
  121601299: LOW QUALITY PROTEIN: eukaryotic peptide chain release factor subunit 1-like [K03265]
  121602062: eukaryotic peptide chain release factor subunit 1 [K03265]
  eRF3 (121598031): eukaryotic peptide chain release factor GTP-binding subunit ERF3A [K03267]
  Pp2A-29B (121598105): serine/threonine-protein phosphatase PP2A 65 kDa regulatory subunit isoform X1 [K03456]
  tws (121590275): protein phosphatase PP2A 55 kDa regulatory subunit isoform X1 [K04354]
  mts (121595315): serine/threonine-protein phosphatase PP2A [K04382; EC 3.1.3.16]
  Sym (121603706): symplekin [K06100]
  Pp1-87B (121600203): serine/threonine-protein phosphatase alpha-2 isoform isoform X1 [K06269; EC 3.1.3.16]
  flw (121602327): serine/threonine-protein phosphatase PP1-beta catalytic subunit isoform X1 [K06269; EC 3.1.3.16]
  pelo (121597731): protein pelota [K06965]
  nonC (121589538): serine/threonine-protein kinase Smg1 [K08873; EC 2.7.11.1]
  Smg6 (121592054): telomerase-binding protein EST1A isoform X1 [K11124; EC 3.1.-.-]
  Smg5 (121597415): protein SMG5 [K11125]
  121590341: uncharacterized protein LOC121590341 isoform X1 [K11583]
  121599842: serine/threonine-protein phosphatase 2A regulatory subunit B'' subunit gamma-like [K11583]
  121597784: serine/threonine-protein phosphatase 2A 56 kDa regulatory subunit gamma isoform-like isoform X1 [K11584]
  wdb (121599907): serine/threonine-protein phosphatase 2A 56 kDa regulatory subunit epsilon isoform [K11584]
  Hel25E (121596065): ATP-dependent RNA helicase WM6 [K12812; EC 5.6.2.7]
  121598030: apoptotic chromatin condensation inducer in the nucleus-like isoform X1 [K12875]
  tsu (121592798): RNA-binding protein 8A [K12876]
  mago (121600012): protein mago nashi [K12877]
  Ref1 (121591969): THO complex subunit 4 [K12881]
  Cbp80 (121588492): nuclear cap-binding protein subunit 1 [K12882]
  121589155: nuclear cap-binding protein subunit 2 [K12883]
  121601857: nuclear cap-binding protein subunit 2 [K12883]
  121602693: eukaryotic initiation factor 4A-III [K13025; EC 5.6.2.7]
  caz (121587959): RNA-binding protein FUS [K13098]
  Pnn (121589400): pinin [K13114]
  pAbp (121599833): polyadenylate-binding protein [K13126]
  Srrm1 (121592161): serine/arginine repetitive matrix protein 1 [K13171]
  121591751: mRNA-capping enzyme-like [K13917; EC 2.7.7.50, 3.6.1.74]
  121601242: mRNA-capping enzyme-like [K13917; EC 2.7.7.50, 3.6.1.74]
  sbr (121588551): nuclear RNA export factor 1 [K14284]
  Nxt1 (121597362): NTF2-related export protein [K14285]
  Pym (121593093): partner of Y14 and mago [K14294]
  btz (121599275): ataxin-2 homolog [K14323]
  Bin1 (121587748): histone deacetylase complex subunit SAP18 [K14324]
  RnpS1 (121597812): RNA-binding protein with serine-rich domain 1-B [K14325]
  Upf1 (121589263): regulator of nonsense transcripts 1 homolog [K14326; EC 5.6.2.5, 5.6.2.3]
  Upf2 (121593346): regulator of nonsense transcripts 2 [K14327]
  Upf3 (121592908): regulator of nonsense transcripts 3 [K14328]
  hrg (121590665): poly(A) polymerase beta [K14376; EC 2.7.7.19]
  121592129: polyadenylate-binding protein 2-like [K14396]
  Cpsf5 (121593744): cleavage and polyadenylation specificity factor subunit 5 [K14397]
  Cpsf6 (121593505): cleavage and polyadenylation specificity factor subunit 6 isoform X1 [K14398]
  cbc (121591405): protein CLP1 homolog [K14399; EC 2.7.1.78]
  Pcf11 (121603734): pre-mRNA cleavage complex 2 protein Pcf11 [K14400]
  CPSF1 (121599684): cleavage and polyadenylation specificity factor subunit 1 [K14401]
  CPSF2 (121587797): probable cleavage and polyadenylation specificity factor subunit 2 [K14402]
  121588129: cleavage and polyadenylation specificity factor 73-like [K14403; EC 3.1.27.-]
  Clp (121587767): cleavage and polyadenylation specificity factor subunit 4 [K14404]
  Fip1 (121589841): pre-mRNA 3'-end-processing factor FIP1 [K14405]
  CstF50 (121603546): cleavage stimulation factor subunit 1 [K14406]
  121590686: cleavage stimulation factor subunit 2-like [K14407]
  121598346: cleavage stimulation factor subunit 2-like [K14407]
  su(f) (121587713): protein suppressor of forked [K14408]
  msi (121589397): RNA-binding protein Musashi homolog 1 isoform X1 [K14411]
  Hrb27C (121589929): heterogeneous nuclear ribonucleoprotein 27C [K14411]
  Rbp6 (121592988): RNA-binding protein Musashi homolog Rbp6 isoform X1 [K14411]
  HBS1 (121589675): HBS1-like protein [K14416]
  Wdr82 (121596100): WD repeat-containing protein 82 [K14962]
  Wdr33 (121588418): pre-mRNA 3' end processing protein WDR33 [K15542]
  Ssu72 (121600532): RNA polymerase II subunit A C-terminal domain phosphatase SSU72 [K15544; EC 3.1.3.16]
  Dbp80 (121588675): DEAD-box helicase Dbp80 [K18655; EC 5.6.2.7]
  Gle1 (121599263): nucleoporin Gle1 [K18723]
  121588748: TAR DNA-binding protein 43-like [K23600]
